Dohh
Organism: Mus musculus (translated from human by orthology)
Evidence: text mining, prediction, high-throughput screens or automatic expansion of pathway diagrams; not curated as such by hand
Identifier: Q99LN9
Protein name: Deoxyhypusine hydroxylase

Text-mined or predicted regulation:
Transcription factors without a cited paper, each regulates transcription of Dohh: Cebpa, Ctcf, Egr1, Ets1, Fos, Stat1 [PAZAR, DoRothEA confidence D]; Ep300, Usf1, Usf2 [ENCODE-proximal]; Nfyb [ReMap, DoRothEA confidence D]